# Amino acid metabolism > biosynthesis > shikimate family > phenylalanine and tyrosine

Organism: Cenchrus purpureus
Source: MapMan bin assignment (PLAZA 5.0)

Amino acid metabolism > biosynthesis > shikimate family > phenylalanine and tyrosine > chorismate mutase (14):
GWHGAORA044922, GWHGAORA036365, GWHGAORA031498, GWHGAORA002025, GWHGAORA058565, GWHGAORA002259, GWHGAORA060415, GWHGAORA002071, GWHGAORA044911, GWHGAORA058569, GWHGAORA015589, GWHGAORA060439, GWHGAORA036501, GWHGAORA031488

Amino acid metabolism > biosynthesis > shikimate family > phenylalanine and tyrosine > arogenate dehydrogenase (ADH) (4):
- GWHGAORA028869
- GWHGAORA028872
- GWHGAORA057687
- GWHGAORA057689

Amino acid metabolism > biosynthesis > shikimate family > phenylalanine and tyrosine > arogenate dehydratase (ADT) (11):
GWHGAORA028116, GWHGAORA053036, GWHGAORA006963, GWHGAORA027171, GWHGAORA047515, GWHGAORA050062, GWHGAORA055593, GWHGAORA049009, GWHGAORA005759, GWHGAORA023117, GWHGAORA008781

Identifier: 4.1.5.2
Parent bin: Amino acid metabolism > biosynthesis > shikimate family
Child terms with annotated genes: Amino acid metabolism > biosynthesis > shikimate family > phenylalanine and tyrosine > chorismate mutase (14); Amino acid metabolism > biosynthesis > shikimate family > phenylalanine and tyrosine > arogenate dehydrogenase (ADH) (4); Amino acid metabolism > biosynthesis > shikimate family > phenylalanine and tyrosine > arogenate dehydratase (ADT) (11)
